MapMan bin: Chromatin organisation > post-translational histone modification > histone acetylation > NuA4 histone acetyltransferase complex > Piccolo module
Species: Brachypodium distachyon
Database: MapMan bin assignment (PLAZA 5.0)
Identifier: 12.3.1.1.1
Parent bin: Chromatin organisation > post-translational histone modification > histone acetylation > NuA4 histone acetyltransferase complex
Child terms with annotated genes: Chromatin organisation > post-translational histone modification > histone acetylation > NuA4 histone acetyltransferase complex > Piccolo module > component EPL1 (2); Chromatin organisation > post-translational histone modification > histone acetylation > NuA4 histone acetyltransferase complex > Piccolo module > component EAF6 (1); Chromatin organisation > post-translational histone modification > histone acetylation > NuA4 histone acetyltransferase complex > Piccolo module > acetyltransferase component HAM (1); Chromatin organisation > post-translational histone modification > histone acetylation > NuA4 histone acetyltransferase complex > Piccolo module > methylation reader component ING1 (3)

Chromatin organisation > post-translational histone modification > histone acetylation > NuA4 histone acetyltransferase complex > Piccolo module > component EPL1 (2):
LOC100832343, LOC100832190

Chromatin organisation > post-translational histone modification > histone acetylation > NuA4 histone acetyltransferase complex > Piccolo module > component EAF6 (1):
- Bradi3g52818

Chromatin organisation > post-translational histone modification > histone acetylation > NuA4 histone acetyltransferase complex > Piccolo module > acetyltransferase component HAM (1):
LOC100839490

Chromatin organisation > post-translational histone modification > histone acetylation > NuA4 histone acetyltransferase complex > Piccolo module > methylation reader component ING1 (3):
- LOC100831501 (PHD finger protein ING2)
- LOC100833829 (PHD finger protein ING1)
- LOC100824236 (PHD finger protein ING2)
